Organism: Bordetella genomosp. 9. Proteins placed by automatic annotation (unreviewed entries).

Member: phosphatidylglycerol--prolipoprotein diacylglyceryl transferase (EC 2.5.1.145). Genes: lgt (CAL13_04730, A0A1W6YWX6), lgt (CAL26_21570, A0A261R5T2)
  L-cysteinyl-[prolipoprotein] + a 1,2-diacyl-sn-glycero-3-phospho-(1'-sn-glycerol) = an S-1,2-diacyl-sn-glyceryl-L-cysteinyl-[prolipoprotein] + sn-glycerol 1-phosphate + H(+) [RHEA:56712]

Pathway: lipoprotein biosynthesis (diacylglyceryl transfer) (protein modification) in Bordetella genomosp. 9.
